EMBL GEMs Sphingomonas wittichii RW1: genome-scale metabolic model of Sphingomonas wittichii RW1
Built automatically with CarveMe from the RefSeq genome (Machado et al. 2018, PMID 30192979).

The model has 1688 reactions, 1218 metabolites and 896 genes. Metabolites by compartment: cytosol 857, periplasm 198, extracellular space 163.
The model file names no subsystems; reactions are grouped by the subsystem or pathway that their identifiers have in BiGG, VMH, KEGG or MetaCyc, so a group may be only a fragment of its pathway.

Subsystems (reactions, genes):
- Exchange and demand reactions: 166, 0
- Transport, Inner Membrane: 142, 48
- Cofactor and Prosthetic Group Biosynthesis: 129, 107
- Cell Envelope Biosynthesis: 128, 51
- Glycerophospholipid metabolism: 116, 16
- Alternate Carbon Metabolism: 80, 87
- Transport, Outer Membrane Porin: 72, 3
- Nucleotide Salvage Pathway: 70, 58
- Membrane Lipid Metabolism: 56, 50
- Transport: 53, 32
- Transport, extracellular: 39, 18
- Inorganic Ion Transport and Metabolism: 38, 28
- Arginine and proline metabolism: 34, 39
- Murein Recycling: 28, 21
- Transport, Outer Membrane: 27, 14
- Reactions with no subsystem: 23, 19
- Valine, leucine, and isoleucine metabolism: 21, 23
- Purine and Pyrimidine Biosynthesis: 21, 26
- Oxidative Phosphorylation: 21, 28
- Tyrosine, Tryptophan, and Phenylalanine Metabolism: 19, 25
- Glycolysis / Gluconeogenesis: 17, 18
- Lysine metabolism: 16, 10
- Methionine Metabolism: 16, 18
- Histidine metabolism: 15, 15
- PHAs Metabolism: 14, 1
- Amino acids and related molecules: 13, 11
- Cysteine Metabolism: 13, 25
- Threonine and Lysine Metabolism: 13, 19
- Folate Metabolism: 13, 15
- Aromatic Compounds Degradation, B Ketoadipate pathway: 12, 15
- Citric Acid Cycle: 12, 16
- Pentose phosphate pathway: 12, 14
- Murein Biosynthesis: 12, 8
- Nitrogen metabolism: 10, 10
- Pyruvate metabolism: 9, 11
- Aromatic Compound degradation: 9, 7
- Glycine and Serine Metabolism: 9, 15
- 4 hydroxyphenylacetate catabolism: 7, 6
- Alanine and Aspartate Metabolism: 7, 13
- Carbohydrates and related molecules: 7, 4
- Valine, leucine and isoleucine degradation: 7, 9
- Anaplerotic Reactions: 7, 11
- Tyrosine metabolism: 6, 8
- Lipids: 6, 6
- Vitamins and Cofactor Biosynthesis: 6, 4
- Aromatic Compounds Degradation, Toluene Pathway: 5, 2
- Putative Transporters: 5, 3
- Fatty acid activation: 5, 7
- Glutamate metabolism: 5, 11
- Sulfur metabolism: 4, 4
- Methylglyoxal Metabolism: 4, 4
- Central Metabolism: 4, 10
- Aromatic Acid Breakdown: 3, 2
- Fatty Acid Degradation: 3, 10
- Propanoate metabolism: 3, 4
- Nucleotide Metabolism: 3, 3
- Glycine, serine and threonine metabolism: 3, 3
- Other Amino Acid Metabolism: 3, 6
- Energy Metabolism: 3, 3
- Folate biosynthesis: 3, 2
- Polyprenyl Metabolism: 3, 2
- Fructose and mannose metabolism: 3, 2
- Phosphate and sulfur: 3, 1
- Membrane bioenergetics: 3, 2
- Glyoxylate and dicarboxylate metabolism: 3, 7
- Glycine, serine, alanine, and threonine metabolism: 3, 4
- Nucleotides and nucleic acids: 3, 4
- Nucleotides: 2, 3
- TCA cycle: 2, 3
- Amino Acid Metabolism: 2, 3
- Glycerolipid metabolism: 2, 3
- Alternate Carbon and Nitrogen source, Amines and Polyamines Metabolism: 2, 2
- Butanoate metabolism: 2, 3
- Pyrimidine metabolism: 2, 1
- Riboflavin metabolism: 2, 4
- Galactose metabolism: 2, 0
- Glutathione metabolism: 2, 4
- NAD Metabolism: 2, 1
- Biomass and maintenance functions: 2, 2
- Gluconeogenesis: 2, 1
- Fatty Acid Metabolism: 2, 0
- Respiration: 2, 2
- Pentose and glucuronate interconversions: 2, 1
- Benzoate degradation: 1, 4
- Urea cycle and metabolism of amino groups: 1, 1
- Pyruvate Met: 1, 1
- Coenzymes and prosthetic groups: 1, 1
- Purine metabolism (De novo): 1, 2
- Redox Metabolism: 1, 3
- Phenylacetyl-CoA pathway: 1, 4
- Photosynthesis: 1, 0
- Membrane Metabolism: 1, 0
- Glyoxylate Metabolism: 1, 1
- Calvin cycle/Pentose phosphate pathway: 1, 1
- Terpenoid backbone biosynthesis: 1, 1
- Anaplerotic Pathway: 1, 0
- Laminarine Metabolism: 1, 1
- Inositol phosphate metabolism: 1, 1
- 1 2 Propanediol Catabolism: 1, 1
- Inositol Metabolism: 1, 3
- Nicotinate and nicotinamide metabolism: 1, 0
- Other: 1, 0
- Nitrite metabolism: 1, 1
- Phenylalanine metabolism: 1, 5
- Vitamin B6 metabolism: 1, 1
- Pyridoxine Metabolism: 1, 1
- Secondary transporters: 1, 0
- Cofactor Metabolism: 1, 1
- Oxidoreduction of electron transfer metabolites: 1, 1
- Cofactor and Prosthetic Group Metabolism: 1, 4
- Tryptophan metabolism: 1, 2

Biomass reaction Biomass reaction: 0.000215957 10-Formyltetrahydrofolate + 0.497466 L-Alanine + 0.000215957 S-Adenosyl-L-methionine + 0.286451 L-Arginine + 0.233442 L-Asparagine + 0.233442 L-Aspartate + 52.4155 ATP + 0.00504062 Calcium + 0.00504062 Chloride + 0.000557809 Coenzyme A + 9.68419e-05 Co2+ + 0.129292 CTP + 0.000686609 Cu2+ + 0.0886878 L-Cysteine + 0.0253397 DATP + 0.0261638 DCTP + 0.0261638 DGTP + 0.0253397 DTTP + 0.000215957 Flavin adenine dinucleotide oxidized + 0.00650293 Fe2+ + 0.00756142 Fe3+ + 0.254849 L-Glutamine + 0.254849 L-Glutamate + 0.59329 Glycine + 0.208303 GTP + 47.0666 H2O + 0.0917461 L-Histidine + 0.281354 L-Isoleucine + 0.189029 Potassium + 0.436303 L-Leucine + 0.332324 L-Lysine + 0.148832 L-Methionine + 0.00840103 Magnesium + 0.000215957 5,10-Methylenetetrahydrofolate + 0.000669178 Mn2+ + 9.68419e-05 Menaquinol 8 + 0.00177318 Nicotinamide adenine dinucleotide + 0.000432883 Nicotinamide adenine dinucleotide phosphate + 0.179414 L-Phenylalanine + 0.214074 L-Proline + 0.000215957 Pyridoxal 5'-phosphate + 0.000215957 Riboflavin + 0.208977 L-Serine + 0.004201 Sulfate + 0.000215957 5,6,7,8-Tetrahydrofolate + 0.000215957 Thiamine diphosphate + 0.245675 L-Threonine + 0.0550478 L-Tryptophan + 0.133541 L-Tyrosine + 0.0968419 Undecaprenyl-diphospho-N-acetylmuramoyl-(N-acetylglucosamine)-L-ala-D-glu-meso-2,6-diaminopimeloyl-D-ala-D-ala + 0.139553 UTP + 0.409798 L-Valine + 0.000330231 Zinc => 52.2462 ADP + 52.2462 H+ + 52.242 Phosphate + 0.749462 Diphosphate